Serine biosynthesis in Mesotoga prima MesG1.Ag.4.2

Genome GCF_000147715.2 (Thermotogota); 2 of 4 orthologous groups present.

- SerA, Phosphoglycerate dehydrogenase (COG0111; EC 1.1.1.95): THEBA_RS13670 (WP_014732021.1, 307 aa)
  (2R)-3-phosphoglycerate + NAD(+) = 3-phosphooxypyruvate + NADH + H(+)
- GlyA, Glycine/serine hydroxymethyltransferase (COG0112; EC 2.1.2.1): THEBA_RS01535 (WP_014730167.1, 429 aa)
  (6R)-5,10-methylene-5,6,7,8-tetrahydrofolate + glycine + H2O = (6S)-5,6,7,8-tetrahydrofolate + L-serine
Not found in this genome: SerC (COG1932), SerB (COG0560)
